N(7)-methylguanine-tRNA biosynthesis in Tenebrionibacter intestinalis

Class: tRNA modification. Proteins placed by automatic annotation (unreviewed entries).

Member: tRNA (guanine(46)-N(7))-methyltransferase (EC 2.1.1.33). Genes: trmB (JJB97_12655, A0A8K0XX34)
  guanosine(46) in tRNA + S-adenosyl-L-methionine = N(7)-methylguanosine(46) in tRNA + S-adenosyl-L-homocysteine [RHEA:42708]
